Organism: Pseudoxanthomonas indica. Proteins placed by automatic annotation (unreviewed entries).

Member: trehalose-phosphatase (EC 3.1.3.12). Genes: SAMN06296058_0209 (A0A1T5ISW1)
  alpha,alpha-trehalose 6-phosphate + H2O = alpha,alpha-trehalose + phosphate [RHEA:23420]

Pathway: trehalose biosynthesis (glycan biosynthesis) in Pseudoxanthomonas indica.
